# Glycerolipid metabolism - Ostrea edulis (European flat oyster)
KEGG pathway oed00561
Organism: Ostrea edulis (European flat oyster) (Eukaryotes > Animals > other Protostomes > Mollusks)
Projected from a reference pathway through KEGG orthologs, so not all of it need apply to this organism.
Class: Metabolism > Lipid metabolism

Triacylglycerol biosynthesis (module M00089, complete in this genome)
(1) sn-Glycerol 3-phosphate => 1-Acyl-sn-glycerol 3-phosphate. sn-Glycerol 3-phosphate + Acyl-CoA <=> 1-Acyl-sn-glycerol 3-phosphate + CoA (R00851, EC 2.3.1.15). Catalysed by glycerol-3-phosphate O-acyltransferase 1/2: 125660443; glycerol-3-phosphate O-acyltransferase 3/4: 125658331.
(2) 1-Acyl-sn-glycerol 3-phosphate => Phosphatidate. Phosphatidate + CoA <=> 1-Acyl-sn-glycerol 3-phosphate + Acyl-CoA (R02241, EC 2.3.1.51). Catalysed by lysophosphatidate acyltransferase: 125679447, 125680544; lysocardiolipin and lysophospholipid acyltransferase: 125649031; lysophospholipid acyltransferase 1/2: 125683343; lysophosphatidic acid acyltransferase / lysophosphatidylinositol acyltransferase: 125674121; lysophosphatidiate acyltransferase: 125671118.
(3) Phosphatidate => 1,2-Diacyl-sn-glycerol. Phosphatidate + H2O <=> 1,2-Diacyl-sn-glycerol + Orthophosphate (R02239, EC 3.1.3.4). Catalysed by phospholipid phosphatase: 125670969, 125683723, 130054728; phosphatidate phosphatase LPIN: 125645916.
(4) 1,2-Diacyl-sn-glycerol => Triacylglycerol. Triacylglycerol + CoA <=> 1,2-Diacyl-sn-glycerol + Acyl-CoA (R02251, EC 2.3.1.20). Catalysed by diacylglycerol O-acyltransferase 1: 125652879.

Acylglycerol degradation (module M00098, complete in this genome)
(1) Triacylglycerol => 1,2-Diacyl-sn-glycerol. Triacylglycerol + H2O <=> 1,2-Diacyl-sn-glycerol + Fatty acid (R02250, EC 3.1.1.3). Catalysed by pancreatic triacylglycerol lipase: 125659319, 125672035, 125672297, 125673170, 125673172, 125673372, 125673374, 125673377, 125673476, 130053443, 130053444, 130053445, 130053446, 130053448, 130053449, 130053450, 130053453, 130053455, 130053456; pancreatic lipase-related protein 1: 125647305, 125665743, 125669848, 125671463, 125671497; pancreatic lipase-related protein 2: 125646176, 130046320; gastric triacylglycerol lipase: 125675695; patatin-like phospholipase domain-containing protein 2: 125682953.
(2) 1,2-Diacyl-sn-glycerol => 1-Acylglycerol. 1,2-Diacyl-sn-glycerol + H2O <=> 1-Acylglycerol + Fatty acid (R02687, EC 3.1.1.3). Catalysed by pancreatic triacylglycerol lipase: 125659319, 125672035, 125672297, 125673170, 125673172, 125673372, 125673374, 125673377, 125673476, 130053443, 130053444, 130053445, 130053446, 130053448, 130053449, 130053450, 130053453, 130053455, 130053456; pancreatic lipase-related protein 1: 125647305, 125665743, 125669848, 125671463, 125671497; pancreatic lipase-related protein 2: 125646176, 130046320; gastric triacylglycerol lipase: 125675695; patatin-like phospholipase domain-containing protein 2: 125682953.
(3) 1-Acylglycerol => Glycerol. 1-Acylglycerol + H2O <=> Glycerol + Fatty acid (R01351, EC 3.1.1.23). Catalysed by acylglycerol lipase: 125655455, 125656837, 125656843; abhydrolase domain-containing protein 16A: 125681032.

Further reactions
  Glycerol => sn-Glycerol 3-phosphate. ATP + Glycerol <=> ADP + sn-Glycerol 3-phosphate (R00847, EC 2.7.1.30). Catalysed by glycerol kinase: 125679638, 125679639, 125680558, 130052120.
  1-Acylglycerol => 1-Acyl-sn-glycerol 3-phosphate. ATP + 1-Acylglycerol <=> ADP + 1-Acyl-sn-glycerol 3-phosphate (R02757, EC 2.7.1.94). Catalysed by acylglycerol kinase: 125680738.
  1-Acylglycerol => 1,2-Diacyl-sn-glycerol. Acyl-CoA + 1-Acylglycerol <=> CoA + 1,2-Diacyl-sn-glycerol (R03755, EC 2.3.1.22). Catalysed by 2-acylglycerol O-acyltransferase 2: 125659629; DGAT1/2-independent enzyme synthesizing storage lipids: 125670970.
  1,2-Diacyl-sn-glycerol => Phosphatidate. ATP + 1,2-Diacyl-sn-glycerol <=> ADP + Phosphatidate (R02240, EC 2.7.1.107). Catalysed by diacylglycerol kinase (ATP): 125646259, 125647937, 125659969, 125669797, 125677687.
  1-Acylglycerol => 1,2-Diacyl-sn-glycerol. 2,3-Dehydroacyl-CoA + 1-Acylglycerol <=> CoA + 1,2-Diacyl-sn-glycerol (R03756, EC 2.3.1.22). Catalysed by 2-acylglycerol O-acyltransferase 2: 125659629; DGAT1/2-independent enzyme synthesizing storage lipids: 125670970.
  Glycerone => Glycerone phosphate. ATP + Glycerone <=> ADP + Glycerone phosphate (R01011, EC 2.7.1.29). Catalysed by triose/dihydroxyacetone kinase / FAD-AMP lyase (cyclizing): 125651873, 125652591.
  Glycerol <=> D-Glyceraldehyde. Glycerol + NAD+ <=> D-Glyceraldehyde + NADH + H+ (R01036, EC 1.1.1.21). Catalysed by aldehyde reductase: 125679287.
  D-Glyceraldehyde <=> D-Glycerate. D-Glyceraldehyde + NAD+ + H2O <=> D-Glycerate + NADH + H+ (R01752, EC 1.2.1.3). Catalysed by aldehyde dehydrogenase (NAD+): 125650221, 125675612; aldehyde dehydrogenase family 9 member A1: 130050972; aldehyde dehydrogenase family 7 member A1: 125650949.
  D-Glycerate => 2-Phospho-D-glycerate. D-Glycerate + ATP <=> 2-Phospho-D-glycerate + ADP (R08572, EC 2.7.1.165). Catalysed by glycerate 2-kinase: 125656984.
  Glycerol <=> D-Glyceraldehyde. Glycerol + NADP+ <=> D-Glyceraldehyde + NADPH + H+ (R01041, EC 1.1.1.21). Catalysed by aldehyde reductase: 125679287.

Modules complete in this genome
  Acylglycerol degradation (M00098)
  Triacylglycerol biosynthesis (M00089)
